MapMan bin: Coenzyme metabolism > thiamine pyrophosphate biosynthesis > hydroxymethylpyrimidine diphosphate biosynthesis > bifunctional hydroxymethylpyrimidine kinase and thiamine-phosphate diphosphorylase (Th1)
Species: Helianthus annuus
Database: MapMan bin assignment (PLAZA 5.0)
Identifier: 7.2.1.2
Parent bin: Coenzyme metabolism > thiamine pyrophosphate biosynthesis > hydroxymethylpyrimidine diphosphate biosynthesis

Genes assigned to this bin (1):
- HanXRQChr16g0512011
